Lipid metabolism > lipid degradation > fatty acid degradation > glyoxylate cycle > isocitrate lyase
Solanum tuberosum, MapMan bin assignment (PLAZA 5.0)

Identifier: 5.7.3.6.3
Parent bin: Lipid metabolism > lipid degradation > fatty acid degradation > glyoxylate cycle

Genes assigned to this bin (1):
- LOC102581970 (isocitrate lyase)
